Organism: Dichanthelium oligosanthes
Source: PlantRegMap
Method: promoter scan with the factor's binding motif, no further support

Genes with the motif in their promoter (193):
Do023846.1, Do003214.1, Do020496.1, Do002099.1, Do022629.1, Do016844.1, Do007011.1, Do003273.1, Do005002.1, Do020439.1, Do022591.1, Do012314.1, Do018191.1, Do000604.1, Do027272.1, Do026261.1, Do028199.1, Do024052.1, Do027745.1, Do007730.1, Do024523.1, Do015502.1, Do019889.1, Do009803.1, Do019950.1,
Do007416.1, Do002408.1, Do008431.1, Do005336.1, Do020058.1, Do004060.1, Do015165.1, Do027120.1, Do024134.1, Do020681.1, Do013596.1, Do018703.1, Do003940.1, Do011424.1, Do007752.1, Do011640.1, Do016927.1, Do000292.1, Do006707.1, Do000360.1, Do000284.1, Do023272.1, Do011476.1, Do020206.1, Do020485.1,
Do013075.1, Do015630.1, Do017575.1, Do002597.1, Do025237.1, Do015967.1, Do013115.1, Do018004.1, Do006366.1, Do001248.1, Do006186.1, Do020470.1, Do015873.1, Do016585.1, Do017844.1, Do004092.1, Do009001.1, Do021965.1, Do028967.1, Do017300.1, Do021850.1, Do014894.1, Do016673.1, Do014311.1, Do016642.1,
Do006777.1, Do015166.1, Do019702.1, Do004512.1, Do013125.1, Do017239.1, Do009439.1, Do020464.1, Do019884.1, Do007103.1, Do007519.1, Do020161.1, Do026689.1, Do005731.1, Do009432.1, Do002794.1, Do024582.1, Do026673.1, Do010350.1, Do021481.1, Do020787.1, Do009203.1, Do009060.1, Do028295.1, Do003744.1,
Do015365.1, Do005070.1, Do010547.1, Do028445.1, Do004635.1, Do028354.1, Do021922.1, Do010685.1, Do024332.1, Do009382.1, Do029939.1, Do006649.1, Do009387.1, Do024315.1, Do027425.1, Do009976.1, Do007561.1, Do000220.1, Do023842.1, Do013878.1, Do023086.1, Do012155.1, Do021355.1, Do020533.1, Do000806.1,
Do012183.1, Do021143.1, Do018543.1, Do011636.1, Do008680.1, Do002634.1, Do017200.1, Do019442.1, Do015677.1, Do010600.1, Do005527.1, Do017655.1, Do020100.1, Do025060.1, Do026265.1, Do005469.1, Do001354.1, Do019473.1, Do016590.1, Do004239.1, Do024103.1, Do010957.1, Do024345.1, Do019119.1, Do015277.1,
Do016574.1, Do013538.1, Do017628.1, Do003749.1, Do015730.1, Do004356.1, Do025918.1, Do010115.1, Do021177.1, Do024815.1, Do029388.1, Do030012.1, Do012574.1, Do027073.1, Do027857.1, Do019148.1, Do026205.1, Do009464.1, Do017539.1, Do011516.1, Do005990.1, Do017449.1, Do005627.1, Do029861.1, Do001759.1,
Do002485.1, Do018885.1, Do027481.1, Do027264.1, Do025689.1, Do007407.1, Do002383.1, Do028269.1, Do012835.1, Do002483.1, Do019208.1, Do017817.1, Do020749.1, Do016869.1, Do009787.1, Do024369.1, Do004413.1, Do002834.1

Regulon: Do001873.1 targets
